# Riboflavin metabolism - Streptococcus equi subsp. zooepidemicus H70
KEGG pathway seq00740
Organism: Streptococcus equi subsp. zooepidemicus H70 (Prokaryotes > Bacteria > Bacilli > Streptococcus)
Derived from the reference map by orthology, which does not show that the pathway is active here.
Class: Metabolism > Metabolism of cofactors and vitamins

## Reactions
* 5-Amino-6-(5'-phospho-D-ribitylamino)uracil => 5-Amino-6-(1-D-ribitylamino)uracil. 5-Amino-6-(5'-phospho-D-ribitylamino)uracil + H2O <=> 5-Amino-6-(1-D-ribitylamino)uracil + Orthophosphate (R07280, EC 3.1.3.104). Catalysed by 5-amino-6-(5-phospho-D-ribitylamino)uracil phosphatase: SZO_15570.
* Riboflavin => FMN. ATP + Riboflavin <=> ADP + FMN (R00549, EC 2.7.1.26). Catalysed by riboflavin kinase / FMN adenylyltransferase: SZO_10580.
* FMN => FAD. ATP + FMN <=> Diphosphate + FAD (R00161, EC 2.7.7.2). Catalysed by riboflavin kinase / FMN adenylyltransferase: SZO_10580.
* Dimethylallyl diphosphate => Dimethylallyl phosphate. Dimethylallyl diphosphate + H2O <=> Dimethylallyl phosphate + Orthophosphate (R12896, EC 3.6.1.-). Catalysed by ADP-ribose diphosphatase: SZO_04780.

## Compounds on the reference map, across all species
FAD; GTP; FMN; D-Ribulose 5-phosphate; Dimethylallyl diphosphate; Riboflavin; Ribitol; Reduced riboflavin; 5-Amino-6-(5'-phosphoribosylamino)uracil; 2,5-Diamino-6-(5-phospho-D-ribosylamino)pyrimidin-4(3H)-one; FADH2; Prenol; Lumichrome; Reduced FMN; Dimethylbenzimidazole; 6,7-Dimethyl-8-(D-ribityl)lumazine; 5-Amino-6-(5'-phospho-D-ribitylamino)uracil; 5-Amino-6-(1-D-ribitylamino)uracil; 7-Hydroxy-6-methyl-8-ribityllumazine; L-3,4-Dihydroxybutan-2-one 4-phosphate; 2-Amino-5-formylamino-6-(5-phospho-D-ribosylamino)pyrimidin-4(3H)-one; 2,5-Diamino-6-(5-phospho-D-ribitylamino)pyrimidin-4(3H)-one; Dimethylallyl phosphate; Prenylated FMNH2

## Related pathways
* Pentose phosphate pathway; Pentose and glucuronate interconversions; Purine metabolism; Terpenoid backbone biosynthesis
